Glycerophospholipid metabolism in Flavobacterium frigidarium
Subsystem of Flavobacterium_frigidarium_A4_bc51_testmultiplegenomes (TheMEMOLab/SalmonMicrobialGenomeAtlas_SMGA), a genome-scale metabolic model of Flavobacterium frigidarium. It holds 5 reactions and 6 genes.
The model file names no subsystems; reactions are grouped by the subsystem or pathway that their identifiers have in BiGG, VMH, KEGG or MetaCyc, so a group may be only a fragment of its pathway.

1. sn Glycero 3 phosphocholine glycerophosphohydrolase (R_rxn00758), EC 3.1.4.2, 3.1.4.46
   H2O + Sn-Glycero-3-phosphocholine => H+ + Glycerol 3-phosphate + Choline  (cytosol)
   Genes: Flavobacterium_frigidarium_A4_bc51__testmultiplegenomes.RAST.CDS.1672 or Flavobacterium_frigidarium_A4_bc51__testmultiplegenomes.RAST.CDS.3241 or Flavobacterium_frigidarium_A4_bc51__testmultiplegenomes.RAST.CDS.2005 or Flavobacterium_frigidarium_A4_bc51__testmultiplegenomes.RAST.CDS.3065

2. sn Glycerol 3 phosphate NAD plus 2 oxidoreductase (R_rxn00611), EC 1.1.1.8, 1.1.1.94
   NAD+ + Glycerol 3-phosphate <=> H+ + NADH + Dihydroxyacetone phosphate  (cytosol)
   Genes: Flavobacterium_frigidarium_A4_bc51__testmultiplegenomes.RAST.CDS.2506

3. sn Glycerol 3 phosphate NADP plus 2 oxidoreductase (R_rxn00612), EC 1.1.1.94
   NADP+ + Glycerol 3-phosphate <=> H+ + NADPH + Dihydroxyacetone phosphate  (cytosol)
   Genes: Flavobacterium_frigidarium_A4_bc51__testmultiplegenomes.RAST.CDS.2506

4. CTP sn glycerol 3 phosphate cytidylyltransferase (R_rxn00621), EC 2.7.7.39
   CTP + Glycerol 3-phosphate => Diphosphate + CDPglycerol  (cytosol)
   Genes: Flavobacterium_frigidarium_A4_bc51__testmultiplegenomes.RAST.CDS.804

5. sn Glycero 3 phosphoethanolamine glycerophosphohydrolase (R_rxn01073), EC 3.1.4.2, 3.1.4.46
   H2O + Sn-Glycero-3-phosphoethanolamine => H+ + Glycerol 3-phosphate + Ethanolamine  (cytosol)
   Genes: Flavobacterium_frigidarium_A4_bc51__testmultiplegenomes.RAST.CDS.3241 or Flavobacterium_frigidarium_A4_bc51__testmultiplegenomes.RAST.CDS.1672 or Flavobacterium_frigidarium_A4_bc51__testmultiplegenomes.RAST.CDS.3065 or Flavobacterium_frigidarium_A4_bc51__testmultiplegenomes.RAST.CDS.2005

Genes: Flavobacterium_frigidarium_A4_bc51__testmultiplegenomes.RAST.CDS.2506, Flavobacterium_frigidarium_A4_bc51__testmultiplegenomes.RAST.CDS.804, Flavobacterium_frigidarium_A4_bc51__testmultiplegenomes.RAST.CDS.1672, Flavobacterium_frigidarium_A4_bc51__testmultiplegenomes.RAST.CDS.3241, Flavobacterium_frigidarium_A4_bc51__testmultiplegenomes.RAST.CDS.2005, Flavobacterium_frigidarium_A4_bc51__testmultiplegenomes.RAST.CDS.3065